AMP biosynthesis via de novo pathway in Melospiza melodia

Class: Purine metabolism. Proteins placed by automatic annotation (unreviewed entries).

Sub-pathway: AMP from IMP
Step 1 of 2: adenylosuccinate synthase (EC 6.3.4.4). Genes: Adssl1a (MELMEL_R07092, A0A7K4PB88), Adss (MELMEL_R12849, A0A7K4PSW5)
  IMP + L-aspartate + GTP = N(6)-(1,2-dicarboxyethyl)-AMP + GDP + phosphate + 2 H(+) [RHEA:15753]
Step 2 of 2: adenylosuccinate lyase (EC 4.3.2.2). Genes: Adsl (MELMEL_R03757, A0A7K4Q6J2)
  N(6)-(1,2-dicarboxyethyl)-AMP = fumarate + AMP [RHEA:16853]
  (2S)-2-[5-amino-1-(5-phospho-beta-D-ribosyl)imidazole-4-carboxamido]succinate = 5-amino-1-(5-phospho-beta-D-ribosyl)imidazole-4-carboxamide + fumarate [RHEA:23920]
